Organism: Limimonas halophila. Proteins placed by automatic annotation (unreviewed entries).

Sub-pathway: 5-aminolevulinate from glycine
Step 1 of 1: 5-aminolevulinate synthase (EC 2.3.1.37). Genes: SAMN05216241_10839 (A0A1G7T1B8)
  succinyl-CoA + glycine + H(+) = 5-aminolevulinate + CO2 + CoA [RHEA:12921]

Sub-pathway: coproporphyrinogen-III from 5-aminolevulinate
Step 1 of 4: porphobilinogen synthase (EC 4.2.1.24). Genes: SAMN05216241_102351 (A0A1G7NX95)
  2 5-aminolevulinate = porphobilinogen + 2 H2O + H(+) [RHEA:24064]
Step 2 of 4: hydroxymethylbilane synthase (EC 2.5.1.61). Genes: hemC (SAMN05216241_10894, A0A1G7T4W2)
  4 porphobilinogen + H2O = hydroxymethylbilane + 4 NH4(+) [RHEA:13185]
Step 3 of 4: uroporphyrinogen-III synthase (EC 4.2.1.75). Genes: SAMN05216241_10893 (A0A1G7T4P3)
  hydroxymethylbilane = uroporphyrinogen III + H2O [RHEA:18965]
Step 4 of 4: uroporphyrinogen decarboxylase (EC 4.1.1.37). Genes: hemE (SAMN05216241_10769, A0A1G7SML0)
  uroporphyrinogen III + 4 H(+) = coproporphyrinogen III + 4 CO2 [RHEA:19865]

Sub-pathway: protoporphyrinogen-IX from coproporphyrinogen-III (AdoMet route)
Step 1 of 1: coproporphyrinogen dehydrogenase (EC 1.3.98.3). Genes: SAMN05216241_104115 (A0A1G7QRK6)
  coproporphyrinogen III + 2 S-adenosyl-L-methionine = protoporphyrinogen IX + 2 5'-deoxyadenosine + 2 L-methionine + 2 CO2 [RHEA:15425]

Sub-pathway: protoporphyrin-IX from protoporphyrinogen-IX
Step 1 of 1. Genes: SAMN05216241_10770 (A0A1G7SPP6)
  protoporphyrinogen IX + 3 A = protoporphyrin IX + 3 AH2 [RHEA:62000]

Pathway: protoporphyrin-IX biosynthesis (porphyrin-containing compound metabolism) in Limimonas halophila.
